Pathway: Glycosphingolipid biosynthesis - ganglio series - Sitophilus oryzae (rice weevil)
KEGG pathway soy00604
Organism: Sitophilus oryzae (rice weevil) (Eukaryotes > Animals > Insects > Coleoptera)
The steps and any description are KEGG's general ones. This genome's genes are matched to them by orthology.
Class: Metabolism > Glycan biosynthesis and metabolism

Reactions:
* GM2 => GM3. GM2 + H2O <=> GM3 + N-Acetyl-D-galactosamine (R06004, EC 3.2.1.52). Catalysed by hexosaminidase: 115877221, 115882401, 115882441, 115884827, Hexo1 (115887172), 115887275, 115887309, Hexo2 (115891849).

Other genes on the map:
* 115879245: acetyl-coenzyme A transporter 1 [K03372; EC 2.3.1.-]
